DUMP biosynthesis in Volucribacter psittacicida

Class: Pyrimidine metabolism. Proteins placed by automatic annotation (unreviewed entries).

Sub-pathway: dUMP from dCTP (dUTP route)
Step 1 of 2: dCTP deaminase (EC 3.5.4.13). Genes: dcd (EV694_2191, A0A4R1FGP7)
  dCTP + H2O + H(+) = dUTP + NH4(+) [RHEA:22680]
Step 2 of 2: dUTP diphosphatase (EC 3.6.1.23). Genes: dut (EV694_0760, A0A4V2PBR7)
  dUTP + H2O = dUMP + diphosphate + H(+) [RHEA:10248]
